# Solute transport > carrier-mediated transport > CPA superfamily > CPA-1 family

Organism: Zea mays
Source: MapMan bin assignment (MapMan store resource 537)

Solute transport > carrier-mediated transport > CPA superfamily > CPA-1 family > proton:cation antiporter (NHX) (8):
- LOC100193668 (sodium/hydrogen exchanger - dihydroorotase - Thiamine pyrophosphate pseudogene)
- LOC100272972 (uncharacterized LOC100272972)
- LOC100274279 (sodium/hydrogen exchanger)
- LOC100383429 (sodium/hydrogen exchanger)
- LOC103633540 (sodium/hydrogen exchanger 2-like)
- LOC103638329 (sodium/hydrogen exchanger 4)
- Zm00001d021844
- Zm00001d026118

Solute transport > carrier-mediated transport > CPA superfamily > CPA-1 family > proton:lithium/sodium cation antiporter (SOS1) (1):
- LOC100383969 (uncharacterized LOC100383969)

Identifier: 24.2.8.1
Parent bin: Solute transport > carrier-mediated transport > CPA superfamily
Child terms with annotated genes: Solute transport > carrier-mediated transport > CPA superfamily > CPA-1 family > proton:cation antiporter (NHX) (8); Solute transport > carrier-mediated transport > CPA superfamily > CPA-1 family > proton:lithium/sodium cation antiporter (SOS1) (1)
